Regulon: OGLUM09G13230 targets (part 4 of 4)
Species: Oryza glumaepatula
Database: PlantRegMap
Method: promoter scan with the factor's binding motif, no further support

Genes with the motif in their promoter, continued:
OGLUM02G27730, OGLUM03G04130, OGLUM07G03230, OGLUM11G02350, OGLUM06G08380, OGLUM06G08590, OGLUM09G19640, OGLUM02G15020, OGLUM07G19200, OGLUM06G19280, OGLUM03G37110, OGLUM02G36760, OGLUM12G16420, OGLUM12G21930, OGLUM01G49820, OGLUM05G04590, OGLUM08G14090, OGLUM01G07070, OGLUM10G00320, OGLUM03G13170, EPlOGLuG00000000237, OGLUM01G06550, OGLUM10G05460, OGLUM05G15830, OGLUM05G22760,
OGLUM04G27630, OGLUM07G24870, OGLUM03G40130, OGLUM08G16130, OGLUM08G01010, OGLUM01G39490, OGLUM08G03530, OGLUM12G10510, OGLUM09G10630, OGLUM01G11000, OGLUM05G08560, OGLUM02G32130, OGLUM12G04870, OGLUM03G36540, OGLUM11G13210, OGLUM08G15080, OGLUM03G24900, OGLUM02G17820, OGLUM04G29040, OGLUM03G25910, OGLUM09G05470, OGLUM09G04380, OGLUM02G20500, OGLUM08G21350, OGLUM01G16350,
OGLUM02G10530, OGLUM01G26560, OGLUM08G20950, OGLUM02G18440, OGLUM01G01250, OGLUM03G07950, OGLUM07G10160, OGLUM02G01600, OGLUM10G09170, OGLUM10G01630, OGLUM12G14760, OGLUM01G06660, OGLUM05G09740, OGLUM09G12530, OGLUM02G27700, OGLUM07G08410, OGLUM02G26450, OGLUM11G06120, OGLUM02G18130, OGLUM08G01860, OGLUM07G05220, OGLUM01G33870, OGLUM03G34040, OGLUM06G13900, OGLUM05G27840,
OGLUM04G10140, OGLUM03G00740, OGLUM02G23300, OGLUM12G13110, OGLUM09G18930, OGLUM04G01970, OGLUM04G11640, OGLUM11G10510, OGLUM05G26280, OGLUM12G01700, OGLUM10G18230, OGLUM02G16920, OGLUM06G10740, OGLUM09G12990, OGLUM01G45200, OGLUM07G11610, EPlOGLuG00000000448, OGLUM01G39240, OGLUM01G32430, OGLUM04G29690, OGLUM12G02840, OGLUM02G29030, OGLUM01G08490, EPlOGLuG00000000264, OGLUM02G37180,
OGLUM05G07890, OGLUM06G10610, OGLUM12G07080, OGLUM09G08060, OGLUM05G08520, OGLUM05G21310, OGLUM11G17350, OGLUM02G16550, OGLUM02G37900, OGLUM04G14000, OGLUM10G03560, OGLUM03G17450, OGLUM02G37370, OGLUM09G07790, OGLUM12G06500, OGLUM05G25360, OGLUM08G03760, OGLUM05G06550, OGLUM06G03560, OGLUM06G12980, OGLUM01G09860, OGLUM06G26540, OGLUM01G09210, OGLUM04G10220, OGLUM06G06060,
OGLUM03G02850, OGLUM07G02140, OGLUM01G38790, OGLUM05G23870, OGLUM12G18130, OGLUM12G20410, OGLUM08G04920, OGLUM03G29410, OGLUM08G02670, OGLUM12G03090, OGLUM06G18300, OGLUM07G14470, OGLUM06G08900, OGLUM03G04400, OGLUM10G15080, OGLUM08G01930, OGLUM01G30820, OGLUM07G11080, OGLUM08G15980, OGLUM07G19060, OGLUM06G04770, OGLUM01G36670, OGLUM10G00290, OGLUM01G31240, OGLUM03G36130,
OGLUM06G26090, OGLUM01G01940, OGLUM07G10370, OGLUM03G40010, OGLUM04G00590, OGLUM12G15960, OGLUM11G18150, OGLUM05G13120, OGLUM02G35780, OGLUM03G25610, OGLUM06G04610, OGLUM01G11420, OGLUM07G05660, OGLUM09G04690, OGLUM03G40870, OGLUM09G05480, OGLUM04G28260, OGLUM01G39590, EPlOGLuG00000002308, OGLUM11G14890, OGLUM06G12880, OGLUM01G10810, OGLUM01G24430, OGLUM09G13950, OGLUM02G00230,
OGLUM01G04070, OGLUM04G15280, OGLUM01G43700, OGLUM02G23460, OGLUM11G13420, OGLUM10G00470, EPlOGLuG00000002245, OGLUM09G05800, OGLUM08G03220, OGLUM03G01600, OGLUM01G42900, OGLUM08G19950, OGLUM11G08840, OGLUM12G05270, OGLUM11G05070, OGLUM06G09980, OGLUM02G31030, OGLUM12G07450, OGLUM05G12600, OGLUM01G11090, OGLUM05G11270, OGLUM05G29180, OGLUM10G07470, OGLUM03G36310, OGLUM12G06190,
OGLUM09G16450, OGLUM10G19390, OGLUM01G44830, OGLUM02G23980, OGLUM03G39530, OGLUM06G15250, OGLUM12G20500, OGLUM12G14850, OGLUM12G19600, OGLUM08G08100, OGLUM03G38660, OGLUM03G15230, OGLUM03G09610, OGLUM09G08960, OGLUM11G03970, OGLUM04G19300, OGLUM10G01530, OGLUM02G18560, OGLUM10G13660, OGLUM12G05660, OGLUM03G21020, OGLUM07G06650, OGLUM03G02360, OGLUM07G02100, OGLUM06G16300,
OGLUM06G18740, OGLUM02G20300, OGLUM04G02780, OGLUM02G31940, EPlOGLuG00000000252, OGLUM11G07750, OGLUM08G11020, OGLUM06G28380, OGLUM02G06020, OGLUM12G14600, OGLUM03G05790, OGLUM08G17410, OGLUM02G05580, OGLUM07G06740, OGLUM05G05970, OGLUM02G39110, OGLUM02G18780, OGLUM07G00210, OGLUM03G21010, OGLUM04G25980, OGLUM01G06950, OGLUM08G24240, OGLUM07G26980, OGLUM11G09310, OGLUM10G04020,
OGLUM11G08320, OGLUM01G13240, OGLUM08G15450, OGLUM01G19130, OGLUM03G29370, OGLUM02G12350, OGLUM10G11330, OGLUM02G08320, OGLUM01G23060, OGLUM04G07530, OGLUM11G03750, OGLUM03G28970, OGLUM12G06200, OGLUM03G28310, OGLUM07G01090, OGLUM04G09170, OGLUM09G06460, OGLUM02G14600, OGLUM04G11220, OGLUM02G01500, OGLUM08G06280, OGLUM03G19970, OGLUM02G28970, OGLUM08G03980, OGLUM08G23390,
OGLUM09G15980, OGLUM08G24700, OGLUM01G35700, OGLUM11G10730, OGLUM02G28530, OGLUM10G16670, OGLUM10G16950, OGLUM08G19370, EPlOGLuG00000003558, OGLUM03G15670, OGLUM04G17490, OGLUM11G20630, OGLUM07G16010, OGLUM01G31700, OGLUM02G02520, OGLUM11G15750, OGLUM07G01570, OGLUM10G08570, EPlOGLuG00000000253, OGLUM01G30030, OGLUM04G13180, OGLUM09G03750, OGLUM11G04240, OGLUM03G26390, OGLUM02G17470,
OGLUM11G22830, OGLUM08G16530, OGLUM07G25280, OGLUM02G14630, OGLUM11G14270, OGLUM04G24370, OGLUM01G44000, OGLUM07G13530, OGLUM01G22820, OGLUM03G00300, OGLUM12G01330, OGLUM07G13220, OGLUM06G06710, OGLUM02G32810, OGLUM03G37250, OGLUM01G08020, OGLUM06G17850, OGLUM03G22330, OGLUM06G21380, OGLUM05G20930, OGLUM10G07300, OGLUM12G10690, OGLUM07G00940, OGLUM01G02670, OGLUM01G02770,
OGLUM06G24320, OGLUM02G33820, OGLUM12G16180, OGLUM12G04500, OGLUM08G16880, OGLUM03G18480, OGLUM11G03450, OGLUM05G05740, OGLUM07G02880, OGLUM07G18240, OGLUM01G39010, OGLUM03G14600, OGLUM11G05510, OGLUM02G10670, OGLUM11G05250, OGLUM02G05280, OGLUM09G03790, OGLUM08G15860, OGLUM05G04740, OGLUM05G04840, OGLUM03G04650, OGLUM02G10910, EPlOGLuG00000003468, OGLUM07G06370, OGLUM04G09830,
OGLUM01G48340, OGLUM01G39040, OGLUM05G25830, OGLUM01G46930, OGLUM09G20920, OGLUM07G27150, OGLUM05G17220, OGLUM03G24680, OGLUM10G02400, OGLUM03G07350, OGLUM02G00740, OGLUM03G13590, OGLUM05G29150, OGLUM11G04570, OGLUM07G21460, OGLUM08G06530, OGLUM01G34610, OGLUM04G08430, OGLUM03G05170, OGLUM11G20350, OGLUM04G20500, OGLUM09G01600, OGLUM07G25160, OGLUM07G04130, OGLUM01G42800,
OGLUM03G05020, OGLUM05G24880, OGLUM03G13760, OGLUM03G40790, EPlOGLuG00000001924, OGLUM09G00160, OGLUM11G01410, OGLUM02G17340, OGLUM03G29130, OGLUM05G01640, OGLUM01G50240, OGLUM07G08730, OGLUM08G06470, OGLUM08G16190, OGLUM03G40700, OGLUM03G16090, OGLUM02G26420, OGLUM02G20450, OGLUM04G14770, OGLUM01G13290, OGLUM02G19610, OGLUM06G24570, OGLUM05G14180, OGLUM03G38120, OGLUM01G32280,
OGLUM09G17550, OGLUM04G01370, OGLUM04G08570, OGLUM09G03820, OGLUM05G19550, OGLUM03G26890, OGLUM06G11380, OGLUM08G02010, OGLUM03G25240, OGLUM07G02280, OGLUM03G33410, OGLUM07G02210, OGLUM06G25580, OGLUM06G04280, OGLUM12G14180, OGLUM06G26330, OGLUM10G16860, OGLUM01G36160, EPlOGLuG00000000539, OGLUM05G05330, OGLUM05G02880, OGLUM01G48470, OGLUM08G15760, OGLUM05G06950, OGLUM07G25120,
OGLUM08G21950, OGLUM06G14570, OGLUM10G10920, OGLUM05G26520, OGLUM08G03600, OGLUM03G24880, OGLUM11G10180, OGLUM11G12590, OGLUM04G01930, OGLUM12G04650, OGLUM01G17810, OGLUM07G03900, OGLUM01G39070, OGLUM08G02400, OGLUM01G06770, OGLUM04G20870, OGLUM02G06410, OGLUM12G10910, OGLUM02G03920, OGLUM02G18500, OGLUM05G26960, OGLUM06G26400, OGLUM07G23840, OGLUM06G28620, OGLUM07G06830,
OGLUM01G45860, OGLUM04G30290, OGLUM07G22510, OGLUM08G09080, OGLUM06G09010, OGLUM04G03650, OGLUM09G17440, OGLUM01G18710, OGLUM04G27200, OGLUM04G26980, OGLUM02G12290, OGLUM06G11750, OGLUM08G08500, OGLUM02G17230, EPlOGLuG00000002899, OGLUM07G04240, OGLUM06G28400, OGLUM12G20700, OGLUM03G12900, OGLUM02G10430, OGLUM12G12420, OGLUM06G09240, OGLUM04G26960, OGLUM11G14680, OGLUM03G04160,
OGLUM07G15880, OGLUM02G02950, OGLUM09G17170, OGLUM06G27350, OGLUM12G11870, OGLUM06G25940, OGLUM01G30900, OGLUM02G19850, OGLUM07G19280, OGLUM12G20420, OGLUM02G01560, OGLUM12G12480, OGLUM10G09220, OGLUM01G49730, OGLUM08G15000, OGLUM02G05110, OGLUM02G23360, OGLUM01G28870, OGLUM08G23730, OGLUM01G27050, OGLUM04G15570, OGLUM02G16720, OGLUM07G00570, OGLUM11G03770, OGLUM06G09000,
OGLUM04G05120, OGLUM04G13140, OGLUM03G12280, OGLUM11G05490, OGLUM01G25190, OGLUM03G25670, OGLUM09G17520, OGLUM06G09960, OGLUM01G43140, OGLUM05G09500, OGLUM06G18040, OGLUM01G02310, OGLUM06G11000, OGLUM06G11050, OGLUM08G04610, OGLUM07G19580, OGLUM03G23430, OGLUM02G12900, OGLUM07G11150, OGLUM09G18480, OGLUM11G00970, OGLUM02G19940, OGLUM02G38750, OGLUM12G20960, OGLUM05G05550,
OGLUM02G07720, OGLUM01G29300, OGLUM01G42700, OGLUM01G43610, OGLUM09G18360, OGLUM08G16960, OGLUM02G12530, OGLUM10G16660, OGLUM01G05290, OGLUM12G18630, OGLUM06G22110, OGLUM01G38750, OGLUM03G05810, OGLUM03G22680, OGLUM02G08190, EPlOGLuG00000001469, OGLUM10G06910, OGLUM11G03950, OGLUM06G17960, OGLUM02G03930, OGLUM01G47930, OGLUM10G09980, OGLUM05G02830, OGLUM08G08390, OGLUM02G20760,
OGLUM06G29300, OGLUM06G17230, OGLUM07G02640, OGLUM01G13120, OGLUM07G18840, OGLUM08G07670, OGLUM01G20730, OGLUM06G01420, OGLUM01G39190, OGLUM03G32920, OGLUM11G18530, OGLUM06G16810, OGLUM07G18290, OGLUM04G29960, OGLUM06G22340, OGLUM07G17190, OGLUM02G34820, OGLUM05G22250, OGLUM03G33190, OGLUM02G09070, OGLUM07G05860, OGLUM02G17780, OGLUM06G18970, OGLUM05G03780, OGLUM01G45440,
OGLUM05G24460, OGLUM03G33710, OGLUM09G05920, OGLUM08G08730, OGLUM10G07210, OGLUM12G02830, OGLUM07G05080, OGLUM03G16080, OGLUM07G14240, OGLUM09G18570, OGLUM05G16800, OGLUM06G16570, OGLUM05G07450, OGLUM04G05220, OGLUM06G09500, OGLUM01G06570, OGLUM10G13960, OGLUM07G22080, OGLUM08G14370, OGLUM01G29620, OGLUM05G27070, OGLUM09G07590, OGLUM08G04120, OGLUM12G14360, OGLUM12G09600,
OGLUM07G15920, OGLUM03G13450, OGLUM11G05640, OGLUM02G35190, OGLUM08G16410, OGLUM09G06580, EPlOGLuG00000003103, OGLUM08G05220, OGLUM03G20180, OGLUM05G22840, OGLUM12G21320, OGLUM12G10620, OGLUM04G17860, OGLUM04G17510, OGLUM11G00620, OGLUM07G20190, OGLUM04G25170, OGLUM12G17300, OGLUM09G06400, OGLUM12G13840, OGLUM05G06700, OGLUM03G24600, OGLUM02G08150, OGLUM01G26450, OGLUM07G07970,
OGLUM05G19450, OGLUM11G02570, OGLUM03G24840, OGLUM03G23900, OGLUM03G25270, OGLUM02G09530, OGLUM05G01910, OGLUM08G18230, OGLUM03G32830, OGLUM01G10960, OGLUM03G33370, EPlOGLuG00000000531, OGLUM12G19770, OGLUM02G28480, EPlOGLuG00000002535, OGLUM07G24330, OGLUM05G21090, OGLUM02G12840, OGLUM01G00550, OGLUM08G01260, OGLUM09G13870, OGLUM10G05730, OGLUM01G26110, OGLUM08G09600, OGLUM10G14150,
OGLUM08G16520, OGLUM03G09910, EPlOGLuG00000000295, OGLUM09G19450, OGLUM04G07800, OGLUM04G09200, OGLUM02G09830, OGLUM06G06580, OGLUM03G23280, OGLUM07G01320, OGLUM01G07470, OGLUM11G13390, OGLUM10G15120, OGLUM03G38380, EPlOGLuG00000000236, OGLUM03G07940, OGLUM07G18370, OGLUM01G15400, OGLUM07G23190, OGLUM11G08930, OGLUM03G26650, OGLUM11G21040, OGLUM07G23550, OGLUM02G11080, OGLUM03G36760,
OGLUM01G32080, OGLUM09G07200, OGLUM06G07530, OGLUM05G10800, OGLUM11G17800, OGLUM05G08260, OGLUM01G20880, OGLUM09G17910, OGLUM02G21320, OGLUM12G09940, OGLUM01G25770, OGLUM04G00930, OGLUM08G07310, OGLUM10G10530, OGLUM08G03720, OGLUM03G17730, OGLUM12G07560, OGLUM04G18380, OGLUM09G06780, OGLUM09G01330, OGLUM04G28890, OGLUM05G04960, OGLUM02G01910, OGLUM04G28880, OGLUM05G27440,
OGLUM09G15320, OGLUM03G02450, OGLUM08G25360, OGLUM04G00850, OGLUM02G08040, OGLUM08G13010, OGLUM07G12930, OGLUM09G17320, OGLUM08G05380, OGLUM01G16810, OGLUM02G36960, OGLUM03G19820, OGLUM02G39630, OGLUM02G07870, EPlOGLuG00000002770, OGLUM03G08570, OGLUM05G03250, OGLUM03G32450, OGLUM05G29640, OGLUM04G07140, OGLUM12G17740, OGLUM12G17980, OGLUM06G01010, OGLUM04G14410, OGLUM03G06640,
OGLUM01G11860, OGLUM12G09340, OGLUM01G49930, OGLUM01G03780, OGLUM03G31000, OGLUM03G19950, OGLUM08G09580, EPlOGLuG00000000566, OGLUM04G29750, OGLUM04G18270, OGLUM06G17130, OGLUM08G12560, OGLUM07G26510, OGLUM03G41360, OGLUM04G12030, OGLUM10G15580, OGLUM04G22550, OGLUM03G38420, OGLUM04G20710, OGLUM08G20220, OGLUM09G09970, OGLUM06G09440, OGLUM08G21850, OGLUM01G26290, OGLUM10G15610,
OGLUM11G14570, OGLUM07G27240, OGLUM03G03930, OGLUM06G08050, OGLUM03G32850, OGLUM05G28530, OGLUM01G41730, OGLUM03G20070, OGLUM06G17350, OGLUM10G07510, OGLUM03G20730, OGLUM08G17350, OGLUM02G36870, OGLUM02G22600, OGLUM01G34990, OGLUM03G07420, OGLUM10G14860, OGLUM12G10440, OGLUM08G15140, EPlOGLuG00000000247, OGLUM06G21670, OGLUM04G06510, OGLUM11G20840, OGLUM06G19360, OGLUM11G15000,
OGLUM02G29410, OGLUM02G35010, OGLUM04G08490, OGLUM04G14970, OGLUM02G37040, OGLUM08G01840, OGLUM05G27030, OGLUM07G01290, OGLUM06G02230, OGLUM07G12420, OGLUM10G02110, OGLUM03G14020, OGLUM06G15340, EPlOGLuG00000000613, OGLUM01G32710, OGLUM02G34690, OGLUM05G18280, OGLUM01G44010, OGLUM10G02830, OGLUM12G12090, OGLUM09G17150, OGLUM02G36070, OGLUM11G13990, OGLUM01G31040, OGLUM01G47150,
OGLUM06G02960, OGLUM07G06310, OGLUM12G03380, OGLUM09G13880, OGLUM01G40430, OGLUM01G47760, OGLUM02G38060, OGLUM03G41550, OGLUM09G08830, OGLUM10G19450, OGLUM06G00400, OGLUM01G21070, OGLUM11G06030, OGLUM11G05340, OGLUM03G14940, OGLUM02G36450, OGLUM05G16000, OGLUM02G05990, OGLUM09G16630, OGLUM01G12700, OGLUM07G05350, OGLUM01G41450, OGLUM04G02010, OGLUM02G14580, OGLUM07G15070,
OGLUM12G03640, OGLUM02G08120, OGLUM08G02410, OGLUM04G16440, OGLUM02G01350, OGLUM09G09060, OGLUM02G35110, OGLUM03G12670, OGLUM04G04710, OGLUM01G14400, OGLUM02G01170, OGLUM07G25020, OGLUM07G12530, OGLUM03G37430, OGLUM04G19680, OGLUM05G28260, OGLUM05G26310, OGLUM10G04090, OGLUM12G08510, OGLUM08G05480, OGLUM05G17730, OGLUM08G03590, OGLUM05G02130, OGLUM01G06240, OGLUM08G04850,
OGLUM07G20600, OGLUM08G07940, OGLUM06G02580, OGLUM02G05410, OGLUM03G41280, OGLUM03G18810, OGLUM04G11240, OGLUM06G23510, OGLUM01G08500, OGLUM03G17800, OGLUM08G19440, OGLUM05G28940, OGLUM07G23970, OGLUM01G45680, OGLUM11G15670, OGLUM05G13680, OGLUM10G13270, OGLUM03G01900, OGLUM07G14060, OGLUM01G13350, OGLUM06G27470, OGLUM09G11950, OGLUM03G40480, OGLUM08G12130, OGLUM10G03270,
OGLUM11G04550, OGLUM08G09590, OGLUM12G19440, OGLUM03G25260, EPlOGLuG00000001022, OGLUM01G03720, OGLUM09G18540, OGLUM08G10620, OGLUM02G10680, OGLUM03G34900, OGLUM07G05960, OGLUM03G15300, OGLUM11G03570, OGLUM09G02980, OGLUM01G18220, OGLUM03G19310, OGLUM08G04220, OGLUM03G09360, OGLUM07G21450, OGLUM07G03400, OGLUM08G18850, EPlOGLuG00000000651, OGLUM07G14290, OGLUM08G20810, OGLUM03G17650,
OGLUM12G01670, EPlOGLuG00000000240, OGLUM01G32310, OGLUM01G25090, OGLUM04G13600, OGLUM09G17950, OGLUM05G05300, OGLUM06G24780, OGLUM10G14760, OGLUM04G02020, OGLUM05G13780, OGLUM07G12210, OGLUM02G00760, OGLUM10G15110, OGLUM11G06390, OGLUM03G19330, OGLUM03G08690, OGLUM09G14270, OGLUM02G32590, OGLUM12G08850, OGLUM02G25480, OGLUM05G04190, OGLUM01G03380, OGLUM11G09200, OGLUM01G06140,
OGLUM05G12200, OGLUM03G35310, OGLUM04G18390, OGLUM09G10960, OGLUM03G29490, OGLUM12G14920, OGLUM03G04050, OGLUM04G18890, OGLUM02G04380, OGLUM05G22750, OGLUM01G26780, OGLUM10G15800, OGLUM01G26070, OGLUM02G10300, OGLUM02G25080, OGLUM10G19810, OGLUM02G28840, OGLUM08G10880, OGLUM12G04340, OGLUM02G12590, OGLUM08G18440, OGLUM06G10250, OGLUM07G13750, OGLUM05G09260, OGLUM04G20970,
OGLUM04G23300, OGLUM10G13680, OGLUM02G11330, EPlOGLuG00000000588, OGLUM01G07610, OGLUM03G41300, OGLUM03G25580, OGLUM07G07610, EPlOGLuG00000003469, OGLUM02G01080, OGLUM12G19510, OGLUM02G24260, OGLUM07G21790, OGLUM02G02070, OGLUM03G05230, OGLUM01G40950, OGLUM01G45840, OGLUM10G11970, OGLUM04G13460, OGLUM12G15610, OGLUM02G09540, OGLUM01G43090, OGLUM02G18120, OGLUM07G25960, OGLUM01G14300,
OGLUM01G44640, EPlOGLuG00000000659, OGLUM11G06370, OGLUM06G20700, OGLUM03G03170, OGLUM07G16220, OGLUM05G02320, OGLUM01G24810, OGLUM06G04440, OGLUM03G17150, OGLUM01G06810, OGLUM03G07620, OGLUM09G00510, OGLUM09G07860, OGLUM01G09590, OGLUM06G10280, OGLUM08G11470, OGLUM06G09280, OGLUM03G26030, OGLUM07G02150, OGLUM01G38230, OGLUM01G11110, OGLUM09G04390, OGLUM06G07690, OGLUM07G19230,
OGLUM02G24090, OGLUM03G27810, OGLUM01G40290, OGLUM01G46760, OGLUM09G18240, OGLUM01G38800, OGLUM02G32530, OGLUM11G07420, OGLUM12G17070, OGLUM07G25210, OGLUM07G04620, OGLUM06G12520, OGLUM07G01530, OGLUM01G31170, OGLUM05G10970, OGLUM12G05720, OGLUM03G34740, OGLUM03G25360, OGLUM01G34540, OGLUM06G24060, OGLUM09G19270, OGLUM07G20180, OGLUM08G16480, OGLUM06G26230, OGLUM06G22740,
OGLUM02G26590, OGLUM05G27060, OGLUM11G18280, OGLUM05G05830, OGLUM09G05120, OGLUM01G25380, OGLUM02G27550, OGLUM06G18320, OGLUM05G29170, OGLUM06G08660, OGLUM01G13110, OGLUM05G06290, OGLUM04G11560, OGLUM05G00180, OGLUM11G00840, OGLUM05G18480, OGLUM01G32110, OGLUM12G17810, OGLUM06G22360, OGLUM03G18850, OGLUM04G23140, OGLUM10G13870, OGLUM10G02380, OGLUM09G14750, OGLUM10G15790,
OGLUM01G33950, OGLUM06G28670, OGLUM11G11450, OGLUM02G35680, OGLUM10G00420, OGLUM03G25800, OGLUM10G00960, OGLUM07G17860, OGLUM01G08480, OGLUM10G14290, OGLUM07G19980, OGLUM01G23820, OGLUM02G09110, OGLUM01G02290, OGLUM09G14920, OGLUM06G07080, OGLUM05G13150, OGLUM03G12350, OGLUM02G28160, OGLUM01G25500, OGLUM03G28470, OGLUM06G08330, OGLUM03G33110, OGLUM10G17880, OGLUM09G12570,
OGLUM02G20560, OGLUM02G08420, OGLUM02G06650, OGLUM01G50220, OGLUM02G16950, OGLUM10G12550, OGLUM08G24200, OGLUM03G29890, OGLUM11G19460, OGLUM03G18450, OGLUM10G09730, OGLUM08G05660, OGLUM03G38150, OGLUM08G03930, OGLUM07G08420, OGLUM11G19570, OGLUM06G24700, OGLUM09G09700, OGLUM11G03560, OGLUM08G04720, OGLUM07G18990, OGLUM11G15340, OGLUM01G24620, OGLUM06G18340, OGLUM12G15090,
OGLUM03G38540, OGLUM09G00080, OGLUM01G19520, OGLUM01G04620, OGLUM09G15750, OGLUM08G20040, OGLUM01G21760, OGLUM06G22070, OGLUM01G28930, OGLUM02G09140, OGLUM04G25010, OGLUM03G36580, OGLUM02G39690, OGLUM01G27580, OGLUM10G01310, OGLUM11G11330, OGLUM02G32580, OGLUM08G11440, OGLUM04G29020, OGLUM07G04950, EPlOGLuG00000000840, OGLUM03G06700, OGLUM02G31550, OGLUM01G24830, OGLUM03G27870,
OGLUM03G24630, OGLUM05G12760, OGLUM07G08430, OGLUM01G09560, OGLUM03G26040, OGLUM12G20980, OGLUM03G34610, OGLUM04G17480, OGLUM02G07390, OGLUM01G48430, OGLUM01G47080, OGLUM08G14130, OGLUM04G19380, OGLUM10G09790, OGLUM03G41590, OGLUM02G14070, OGLUM06G22660, OGLUM08G03040, OGLUM12G20480, OGLUM12G03120, OGLUM07G26310, OGLUM01G06300, OGLUM03G07650, OGLUM09G10840, OGLUM03G01050,
OGLUM02G28830, OGLUM04G26400, OGLUM09G11630, OGLUM01G39710, OGLUM08G23210, OGLUM07G00900, OGLUM07G21770, OGLUM10G16940, OGLUM01G23410, OGLUM04G28290, OGLUM01G12810, OGLUM03G19490, OGLUM07G17490, OGLUM09G00240, OGLUM03G31950, OGLUM07G17680, OGLUM04G27120, OGLUM03G21900, OGLUM06G28550, OGLUM05G00170, OGLUM03G29040, OGLUM01G26250, OGLUM06G04640, OGLUM04G11370, OGLUM03G41450,
OGLUM05G25730, OGLUM01G37170, OGLUM04G16640, OGLUM05G14140, OGLUM03G18030, OGLUM01G21580, OGLUM04G01830, OGLUM04G28080, OGLUM04G29250, OGLUM06G06470, OGLUM03G36510, OGLUM01G29640, OGLUM10G16080, OGLUM04G29180, OGLUM04G25410, OGLUM02G01050, OGLUM02G26200, OGLUM03G07400, OGLUM02G38420, OGLUM02G39010, OGLUM09G20050, OGLUM03G39450, OGLUM02G36680, OGLUM02G11140, OGLUM01G46940,
OGLUM04G29790, OGLUM03G00110, OGLUM10G13140, OGLUM05G16570, OGLUM06G06660, OGLUM09G13650, OGLUM02G15010, OGLUM01G35440, OGLUM05G23110, OGLUM03G40070, OGLUM04G27440, OGLUM01G07090, OGLUM02G00570, OGLUM04G09510, OGLUM03G02190, OGLUM04G29460, OGLUM07G09180, OGLUM12G16310, OGLUM12G06610, OGLUM03G17620, OGLUM02G09230, OGLUM01G00870, OGLUM06G25980, OGLUM12G21070, OGLUM03G14070,
OGLUM06G26630, OGLUM01G39790, OGLUM10G14830, OGLUM01G46730, OGLUM08G04180, OGLUM03G27680, OGLUM09G00290, OGLUM02G22000, OGLUM05G13440, OGLUM03G16240, OGLUM12G15940, OGLUM05G18430, OGLUM01G23390, OGLUM01G04760, OGLUM06G07670, OGLUM01G45350, OGLUM01G14750, OGLUM01G33980, OGLUM12G12260, OGLUM01G44350, OGLUM09G00830, OGLUM02G30760, OGLUM07G26890, OGLUM02G25520, EPlOGLuG00000003448,
OGLUM03G22450, OGLUM01G44600, OGLUM06G21830, OGLUM02G06690, OGLUM07G11790, OGLUM03G14010, OGLUM02G00280, OGLUM08G01220, OGLUM08G20130, OGLUM01G41390, OGLUM02G02160, OGLUM01G04040, OGLUM01G28460, OGLUM01G11070, OGLUM01G49010, OGLUM05G07440, OGLUM04G18050, OGLUM12G20810, OGLUM06G26580, OGLUM06G18290, OGLUM12G14750, OGLUM05G15590, OGLUM03G32530, OGLUM12G17100, OGLUM07G03940,
OGLUM11G13000, OGLUM06G24870, OGLUM01G46280, OGLUM01G16720, OGLUM02G25900, OGLUM03G30270, OGLUM01G25020, OGLUM03G05680, OGLUM06G12580, OGLUM07G11770, OGLUM08G14530, OGLUM06G19570, OGLUM01G44720, OGLUM12G06860, OGLUM02G29270, OGLUM12G13810, OGLUM02G31920, OGLUM01G30190, OGLUM12G15070, OGLUM04G12150, OGLUM02G06670, OGLUM09G14850, OGLUM01G32930, EPlOGLuG00000000851, OGLUM04G09760,
OGLUM03G13780, OGLUM02G00120, OGLUM04G05210, EPlOGLuG00000001209, OGLUM07G15780, OGLUM11G21260, OGLUM08G10670, OGLUM08G03670, OGLUM06G27380, OGLUM02G06340, OGLUM10G00690, OGLUM04G06860, OGLUM04G07770, OGLUM10G15520, OGLUM12G09820, OGLUM02G33800, OGLUM12G05770, OGLUM05G13870, OGLUM03G04870, OGLUM05G04300, OGLUM02G00510, OGLUM02G08950, OGLUM05G14120, OGLUM10G12510, OGLUM03G05040,
OGLUM03G00620, OGLUM08G09120, OGLUM01G19770, OGLUM12G17040, OGLUM07G25480, OGLUM04G13970, OGLUM01G07830, OGLUM09G01300, OGLUM02G34320, OGLUM04G29350, OGLUM04G10490, OGLUM05G14150, OGLUM01G46520, OGLUM02G30930, OGLUM01G04050, OGLUM08G13220, OGLUM11G19610, OGLUM11G13250, OGLUM03G23770, OGLUM01G40940, OGLUM05G12410, OGLUM02G06310, OGLUM09G19330, OGLUM11G13190, OGLUM11G18310,
OGLUM07G25270, OGLUM04G22980, OGLUM04G11800, OGLUM05G06880, OGLUM09G21180, OGLUM09G00730, OGLUM10G17250, OGLUM04G25860, OGLUM10G18670, OGLUM01G26050, OGLUM01G18250, OGLUM10G15440, OGLUM07G14090, OGLUM03G07480, OGLUM11G01420, OGLUM06G10440, OGLUM02G38360, OGLUM09G06570, OGLUM08G18510, OGLUM05G03990, OGLUM02G05690, OGLUM10G07260, OGLUM05G14130, OGLUM12G00290, OGLUM03G33530,
OGLUM08G16090, OGLUM09G12240, OGLUM01G44730, OGLUM09G18680, OGLUM10G17450, OGLUM01G14970, OGLUM04G15350, OGLUM12G20610, OGLUM11G17650, OGLUM04G13030, OGLUM02G28030, OGLUM03G03630, OGLUM02G21950, OGLUM02G06070, OGLUM05G01120, OGLUM07G00930, OGLUM02G31300, OGLUM12G19260, OGLUM01G12770, OGLUM05G06360, OGLUM10G17840, EPlOGLuG00000000274, OGLUM04G14680, OGLUM02G30550, OGLUM10G00210,
OGLUM04G04270, OGLUM03G17550, OGLUM02G14460, OGLUM12G19560, OGLUM07G04420, OGLUM08G05520, OGLUM03G08010, OGLUM02G10850, OGLUM01G15220, OGLUM02G04560, OGLUM12G06070, OGLUM07G23630, EPlOGLuG00000003323, OGLUM12G11810, OGLUM08G15220, OGLUM05G16780, OGLUM04G10920, OGLUM01G22720, OGLUM05G06230, OGLUM03G34030, OGLUM01G19740, OGLUM02G17290, OGLUM05G17460, OGLUM03G20010, OGLUM10G19590,
OGLUM05G00680, OGLUM02G05780, OGLUM09G15010, OGLUM07G23540, OGLUM12G21340, OGLUM05G28510, OGLUM07G20690, OGLUM01G39910, OGLUM06G24210, OGLUM04G20720, OGLUM03G26830, OGLUM09G12730, OGLUM12G17280, OGLUM02G15620, OGLUM01G38160, OGLUM10G17080, OGLUM10G00660, OGLUM11G09860, OGLUM07G27280, OGLUM06G01980, OGLUM07G08110, OGLUM12G20450, OGLUM12G07840, OGLUM08G05890, OGLUM04G09810,
OGLUM12G17660, OGLUM04G24400, OGLUM12G03720, OGLUM04G29060, OGLUM05G21830, OGLUM06G24820, OGLUM01G22450, OGLUM07G25670, OGLUM03G37060, OGLUM01G46010, OGLUM03G19690, EPlOGLuG00000001342, OGLUM09G00430, OGLUM08G05280, OGLUM07G02830, OGLUM03G05420, OGLUM12G12310, OGLUM02G16320, OGLUM01G10160, OGLUM06G10400, OGLUM04G30130, EPlOGLuG00000000090, OGLUM05G12650, OGLUM02G16070, EPlOGLuG00000003320,
OGLUM11G15410, OGLUM12G05210, OGLUM07G21170, OGLUM03G39520, OGLUM09G03850, OGLUM01G24360, OGLUM01G05430, OGLUM07G04520, OGLUM03G07890, OGLUM06G22640, OGLUM03G01710, OGLUM02G36650, OGLUM03G22980, OGLUM04G10330, OGLUM06G20350, OGLUM05G05150, OGLUM01G23550, OGLUM01G16900, OGLUM07G07140, OGLUM09G03110, OGLUM04G04210, OGLUM03G26880, EPlOGLuG00000000747, OGLUM11G07530, OGLUM06G10080,
OGLUM10G13740, OGLUM04G06210, OGLUM05G04170, OGLUM02G07010, OGLUM10G06710, OGLUM12G11000, OGLUM03G30990, OGLUM02G15230, OGLUM04G07350, OGLUM01G46320, OGLUM12G11580, OGLUM08G04620, OGLUM06G08430, OGLUM01G45910, EPlOGLuG00000002648, OGLUM02G19830, OGLUM04G27810, OGLUM08G02220, OGLUM08G20470, OGLUM08G21560, OGLUM09G10340, OGLUM06G11410, OGLUM09G02190, OGLUM06G11670, OGLUM05G06680,
OGLUM03G06620, OGLUM06G22520, OGLUM05G24270, OGLUM04G09680, OGLUM01G08750, OGLUM12G19290, OGLUM12G15200, OGLUM04G16200, OGLUM07G06330, OGLUM02G19180, OGLUM02G21630, OGLUM09G00060, OGLUM01G44790, OGLUM05G03760, OGLUM06G18560, OGLUM12G04970, OGLUM11G12650, OGLUM09G18880, OGLUM06G10860, OGLUM02G00470, OGLUM02G01810, OGLUM11G08560, OGLUM07G18200, OGLUM02G22430, OGLUM05G06030,
OGLUM04G21170, OGLUM09G14970, OGLUM08G05940, OGLUM06G04920, OGLUM04G08440, OGLUM04G18760, OGLUM12G06640, OGLUM04G16060, OGLUM04G30510, OGLUM02G11500, OGLUM03G36100, OGLUM12G04210, OGLUM04G05590, OGLUM05G18560, OGLUM08G16620, OGLUM06G28230, OGLUM06G02390, OGLUM02G23970, OGLUM04G06780, OGLUM11G05290, EPlOGLuG00000000422, OGLUM03G36630, OGLUM06G12450, OGLUM09G20280, OGLUM10G10370,
OGLUM07G02530, OGLUM04G08520, OGLUM02G02510, OGLUM05G23890, OGLUM11G01390, OGLUM11G10740, OGLUM01G11040, OGLUM06G13540, OGLUM02G34430, OGLUM01G42910, OGLUM01G23260, OGLUM03G02110, OGLUM02G02720, OGLUM01G39030, OGLUM03G04760, OGLUM03G35830, OGLUM02G36930, OGLUM08G22520, OGLUM04G11210, OGLUM07G22780, OGLUM01G46640, OGLUM05G15320, OGLUM06G24840, OGLUM01G33690, OGLUM03G32760,
OGLUM02G18930, OGLUM08G25110, OGLUM09G04090, OGLUM07G24560, OGLUM04G10710, OGLUM03G27520, OGLUM05G12920, OGLUM06G04360, OGLUM04G20890, OGLUM03G25830, OGLUM12G02760, OGLUM07G08310, OGLUM03G29230, OGLUM03G39170, OGLUM06G21550, OGLUM04G13820, OGLUM09G00780, OGLUM05G03050, OGLUM10G05740, OGLUM09G18320, OGLUM07G23960, OGLUM01G03800, OGLUM09G00770, OGLUM03G14890, OGLUM01G14280,
OGLUM09G16990, OGLUM12G16390, OGLUM05G24980, OGLUM01G38600, OGLUM05G00360, OGLUM02G26460, OGLUM08G15610, OGLUM01G48010, OGLUM05G05650, OGLUM01G48280, OGLUM03G25300, OGLUM09G11730, OGLUM03G29820, OGLUM01G05400, OGLUM02G09060, OGLUM10G10130, OGLUM05G25670, EPlOGLuG00000001095, OGLUM02G22610, OGLUM09G13340, OGLUM06G16420, OGLUM11G07800, OGLUM02G04110, OGLUM01G42270, OGLUM03G24290,
OGLUM10G02370, OGLUM02G34700, OGLUM01G23470, OGLUM08G05350, OGLUM05G25030, OGLUM02G18950, OGLUM03G19880, OGLUM01G22160, OGLUM10G02620, EPlOGLuG00000003257, OGLUM07G02420, OGLUM06G00490, OGLUM01G11350, OGLUM07G12740, OGLUM11G06380, OGLUM11G10420, OGLUM06G23940, OGLUM01G09370, OGLUM07G02710, OGLUM09G14440, OGLUM11G07810, OGLUM04G14600, OGLUM05G04980, OGLUM02G23390, OGLUM09G12130,
OGLUM02G09430, OGLUM07G06230, OGLUM02G09020, OGLUM04G02290, OGLUM10G18530, OGLUM06G17910, OGLUM03G02200, OGLUM02G19110, OGLUM12G08220, OGLUM04G22010, OGLUM03G26810, OGLUM03G36110, OGLUM05G06040, OGLUM05G24910, OGLUM09G12410, OGLUM12G19590, OGLUM09G07680, OGLUM08G01210, OGLUM08G23750, EPlOGLuG00000003044, OGLUM11G21650, OGLUM08G15730, OGLUM11G21220, OGLUM06G27170, OGLUM05G03010,
OGLUM04G04450, OGLUM05G03080, OGLUM10G19170, OGLUM08G03610, OGLUM08G08380, OGLUM12G18700, OGLUM02G34660, OGLUM01G33230, OGLUM09G14640, OGLUM04G24160, OGLUM04G17160, OGLUM10G08010, OGLUM01G02790, OGLUM01G43530, OGLUM06G14290, OGLUM03G05000, OGLUM02G04750, OGLUM07G10680, OGLUM08G14780, OGLUM03G19210, OGLUM02G30400, OGLUM12G05900, OGLUM06G05680, OGLUM05G08110, OGLUM04G23150,
OGLUM05G10670, OGLUM06G10370, OGLUM10G11890, OGLUM12G01460, OGLUM05G09130, OGLUM03G21160, OGLUM02G11350, OGLUM03G13850, OGLUM03G28030, OGLUM11G14830, OGLUM04G18430, OGLUM04G24460, OGLUM07G24480, OGLUM12G06450, OGLUM12G22100, OGLUM02G17510, OGLUM06G17290, OGLUM10G11060, OGLUM05G20380, OGLUM04G00790, OGLUM05G00350, OGLUM12G10590, OGLUM03G19120, OGLUM10G06420, OGLUM10G08560,
OGLUM03G36720, OGLUM01G46100, OGLUM11G08880, OGLUM04G13620, OGLUM01G08510, OGLUM02G33080, OGLUM12G14060, OGLUM02G19170, OGLUM03G04290, OGLUM06G04890, OGLUM03G21000, OGLUM10G15980, OGLUM04G22120, OGLUM07G25000, OGLUM09G09250, OGLUM01G50020, OGLUM02G10380, OGLUM01G04750, OGLUM03G20090, EPlOGLuG00000000333, OGLUM02G05900, OGLUM02G29890, OGLUM02G34010, OGLUM01G07820, OGLUM04G12790,
OGLUM03G16280, OGLUM08G16580, OGLUM05G27880, OGLUM11G09900, OGLUM06G23190, OGLUM03G08040, OGLUM03G37510, OGLUM04G22420, OGLUM03G14200, OGLUM05G17940, OGLUM01G48620, OGLUM12G05130, OGLUM05G08020, OGLUM08G17470, OGLUM01G23790, OGLUM09G06260, OGLUM03G36940, EPlOGLuG00000000713, OGLUM04G20050, OGLUM08G07950, OGLUM12G06680, OGLUM01G08230, OGLUM08G18280, OGLUM04G30090, OGLUM01G03970,
OGLUM04G22450, OGLUM01G01350, OGLUM05G08600, OGLUM12G10660, OGLUM11G02680, OGLUM04G13940, OGLUM08G23880, OGLUM11G20320, OGLUM01G30400, EPlOGLuG00000001705, OGLUM01G20780, OGLUM08G21750, OGLUM02G07800, OGLUM03G36860, OGLUM01G40850, OGLUM12G17380, OGLUM01G43570, OGLUM04G17610, OGLUM07G22450, OGLUM03G25310, OGLUM08G23670, OGLUM11G20450, OGLUM05G13700, OGLUM01G03020, OGLUM12G19210,
OGLUM08G24640, OGLUM05G07250, OGLUM07G09270, OGLUM09G20130, OGLUM03G40750, OGLUM08G12530, OGLUM03G15070, OGLUM12G04450, OGLUM01G27460, OGLUM03G25050, OGLUM08G02000, OGLUM03G18490, OGLUM09G18790, EPlOGLuG00000002246, OGLUM03G00720, OGLUM08G01570, OGLUM03G07050, OGLUM04G06920, OGLUM04G23510, OGLUM06G06320, OGLUM04G06050, OGLUM06G04070, OGLUM03G40060, OGLUM02G10690, OGLUM03G06870,
OGLUM06G00960, OGLUM06G03900, OGLUM03G34080, OGLUM07G25920, OGLUM09G14680, OGLUM07G19140, OGLUM11G01880, OGLUM01G04810, OGLUM07G15330, OGLUM04G21760, OGLUM03G02040, OGLUM12G15350, OGLUM05G18550, OGLUM08G06760, OGLUM09G00040, OGLUM03G10770, OGLUM02G31350, OGLUM02G06230, OGLUM09G20230, OGLUM12G14100, OGLUM04G29440, OGLUM02G11650, OGLUM11G15510, OGLUM01G20420, OGLUM08G08150,
OGLUM07G14440, OGLUM03G07520, OGLUM02G04790, OGLUM11G12430, OGLUM12G19880, OGLUM08G23690, OGLUM05G27450, OGLUM02G13300, OGLUM11G19160, OGLUM04G00740, OGLUM08G25400, OGLUM11G20250, OGLUM03G33880, OGLUM01G05670, OGLUM07G03760, OGLUM07G00250, OGLUM11G12390, OGLUM03G05510, OGLUM06G20570, OGLUM07G13130, OGLUM05G12750, OGLUM07G00850, OGLUM04G15310, OGLUM11G19050, OGLUM09G16100,
EPlOGLuG00000002789, OGLUM01G23740, OGLUM08G19630, OGLUM02G09400, OGLUM09G17560, OGLUM01G11670, OGLUM08G23830, OGLUM01G05020, OGLUM06G29500, OGLUM02G00910, OGLUM03G35040, OGLUM05G17580, OGLUM06G11680, OGLUM04G29810, OGLUM01G05700, OGLUM09G10680, OGLUM04G30350, OGLUM05G05190, OGLUM09G18510, OGLUM02G19470, OGLUM03G36200, OGLUM02G36590, OGLUM01G45540, OGLUM05G06320, OGLUM02G05120,
OGLUM09G04100, OGLUM11G02790, OGLUM07G09030, OGLUM05G13710, OGLUM07G06970, OGLUM02G25060, OGLUM10G18730, OGLUM02G32380, OGLUM03G26110, OGLUM03G08130, OGLUM04G11120, OGLUM01G21130, OGLUM04G15370, EPlOGLuG00000002782, OGLUM08G19710, OGLUM03G28790, OGLUM02G13190, OGLUM03G19710, OGLUM11G21600, OGLUM12G20250, OGLUM05G28200, OGLUM10G04310, OGLUM04G12700, OGLUM04G10180, OGLUM10G17530,
OGLUM11G17310, OGLUM02G17450, OGLUM02G05570, OGLUM08G15420, OGLUM03G06730, OGLUM07G20990, OGLUM04G21540, OGLUM04G15030
